(R)-pantothenate biosynthesis in Flagellimonas hadalis

Class: Cofactor biosynthesis. Proteins placed by automatic annotation (unreviewed entries).

Sub-pathway: (R)-pantoate from 3-methyl-2-oxobutanoate
Step 1 of 2: 3-methyl-2-oxobutanoate hydroxymethyltransferase (EC 2.1.2.11). Genes: panB (FOT42_002640, A0A5N5IYW8)
  (6R)-5,10-methylene-5,6,7,8-tetrahydrofolate + 3-methyl-2-oxobutanoate + H2O = 2-dehydropantoate + (6S)-5,6,7,8-tetrahydrofolate [RHEA:11824]

Sub-pathway: beta-alanine from L-aspartate
Step 1 of 1: aspartate 1-decarboxylase (EC 4.1.1.11). Genes: panD (FOT42_017705, A0A5N5IST9)
  L-aspartate + H(+) = beta-alanine + CO2 [RHEA:19497]

Sub-pathway: (R)-pantothenate from (R)-pantoate and beta-alanine
Step 1 of 1: pantoate--beta-alanine ligase (AMP-forming) (EC 6.3.2.1). Genes: panC (FOT42_017700, A0A5N5IM13)
  (R)-pantoate + beta-alanine + ATP = (R)-pantothenate + AMP + diphosphate + H(+) [RHEA:10912]
